EMBL GEMs Pelistega indica HM 7: genome-scale metabolic model of Pelistega indica HM 7
Built automatically with CarveMe from the RefSeq genome (Machado et al. 2018, PMID 30192979).

The model has 1354 reactions, 1015 metabolites and 510 genes. Metabolites by compartment: cytosol 711, periplasm 181, extracellular space 123.
The model file names no subsystems; reactions are grouped by the subsystem or pathway that their identifiers have in BiGG, VMH, KEGG or MetaCyc, so a group may be only a fragment of its pathway.

Subsystems (reactions, genes):
- Glycerophospholipid metabolism: 125, 15
- Exchange and demand reactions: 123, 0
- Transport, Inner Membrane: 119, 54
- Cell Envelope Biosynthesis: 110, 30
- Cofactor and Prosthetic Group Biosynthesis: 82, 69
- Nucleotide Salvage Pathway: 69, 29
- Transport, Outer Membrane Porin: 63, 4
- Transport: 57, 65
- Membrane Lipid Metabolism: 38, 14
- Lipopolysaccharide Biosynthesis / Recycling: 37, 20
- Murein Recycling: 35, 17
- Transport, extracellular: 34, 13
- Alternate Carbon Metabolism: 32, 25
- Arginine and proline metabolism: 31, 27
- Purine and Pyrimidine Biosynthesis: 22, 18
- Tyrosine, Tryptophan, and Phenylalanine Metabolism: 21, 20
- Inorganic Ion Transport and Metabolism: 20, 8
- Methionine Metabolism: 18, 12
- Lysine metabolism: 17, 8
- Transport, Outer Membrane: 16, 4
- Glycolysis / Gluconeogenesis: 15, 14
- Valine, leucine, and isoleucine metabolism: 14, 9
- Cysteine Metabolism: 12, 13
- Threonine and Lysine Metabolism: 12, 10
- Murein Biosynthesis: 11, 6
- PHAs Metabolism: 10, 1
- Citric Acid Cycle: 10, 10
- Glycine and Serine Metabolism: 10, 10
- Histidine metabolism: 10, 9
- Oxidative Phosphorylation: 10, 13
- Folate Metabolism: 9, 11
- Alanine and Aspartate Metabolism: 8, 10
- Reactions with no subsystem: 8, 4
- 4 hydroxyphenylacetate catabolism: 7, 2
- Amino acids and related molecules: 6, 3
- Pentose phosphate pathway: 6, 5
- Tyrosine metabolism: 5, 3
- Nitrogen metabolism: 5, 2
- Vitamins and Cofactor Biosynthesis: 4, 3
- Fatty Acid Metabolism: 4, 0
- Glutamate metabolism: 4, 3
- Methylglyoxal Metabolism: 4, 3
- Anaplerotic Reactions: 4, 5
- Fatty Acid Degradation: 3, 2
- Pyruvate metabolism: 3, 3
- Butanoate metabolism: 3, 2
- Carbohydrates and related molecules: 3, 2
- ATP-driven transport: 3, 13
- Glycine, serine and threonine metabolism: 3, 4
- Pyrimidine metabolism: 3, 1
- Fatty acid activation: 3, 2
- Glyoxylate Metabolism: 3, 2
- Glycine, serine, alanine, and threonine metabolism: 3, 3
- Purine synthesis: 2, 1
- TCA cycle: 2, 1
- Alternate Carbon and Nitrogen source, Amines and Polyamines Metabolism: 2, 1
- Aromatic Compound degradation: 2, 0
- Aromatic Compounds Degradation, Toluene Pathway: 2, 1
- Nucleotides: 2, 1
- Riboflavin metabolism: 2, 1
- Fructose and mannose metabolism: 2, 2
- Glyoxylate and dicarboxylate metabolism: 2, 2
- Energy Metabolism: 2, 1
- Central Metabolism: 2, 3
- Glutathione metabolism: 2, 1
- Biomass and maintenance functions: 2, 3
- Amino Acid Metabolism: 2, 2
- Gluconeogenesis: 2, 2
- Respiration: 2, 1
- Aminosugars metabolism: 1, 0
- Carbohydrate Metabolism: 1, 0
- Nucleotides and nucleic acids: 1, 0
- Coenzymes and prosthetic groups: 1, 0
- Purine metabolism (De novo): 1, 2
- IMP Biosynthesis: 1, 1
- Redox Metabolism: 1, 2
- Urea cycle/amino group metabolism: 1, 1
- Other Amino Acid Metabolism: 1, 1
- Transport, ABC system: 1, 0
- Purine metabolism: 1, 0
- Lysine biosynthesis: 1, 0
- Tetrahydrobiopterin: 1, 0
- Galactose metabolism: 1, 0
- One carbon pool by folate: 1, 0
- Glycerolipid metabolism: 1, 1
- Calvin cycle/Pentose phosphate pathway: 1, 1
- Terpenoid backbone biosynthesis: 1, 2
- Channel-type facilitator: 1, 2
- Nucleotide Metabolism: 1, 1
- Polyprenyl Metabolism: 1, 1
- 1 2 Propanediol Catabolism: 1, 0
- Wood Ljungadhl Pathway: 1, 0
- NAD Metabolism: 1, 2
- Other: 1, 0
- ORN transport: 1, 4
- Folate biosynthesis: 1, 0
- Homogentisate Pathway: 1, 1
- Alanine, aspartate and glutamate metabolism: 1, 0
- Oxidoreduction of electron transfer metabolites: 1, 1
- SUCC transport: 1, 1
- Lipopolysaccharide biosynthesis: 1, 0
- Cofactor and Prosthetic Group Metabolism: 1, 3
- Tryptophan metabolism: 1, 3
- UREA CYCLE: 1, 0

Biomass reaction Biomass reaction: 0.000215957 10-Formyltetrahydrofolate + 0.497466 L-Alanine + 0.000215957 S-Adenosyl-L-methionine + 0.286451 L-Arginine + 0.233442 L-Asparagine + 0.233442 L-Aspartate + 52.4155 ATP + 0.00504062 Calcium + 0.00504062 Chloride + 0.000557809 Coenzyme A + 9.68419e-05 Co2+ + 0.129292 CTP + 0.000686609 Cu2+ + 0.0886878 L-Cysteine + 0.0253397 DATP + 0.0261638 DCTP + 0.0261638 DGTP + 0.0253397 DTTP + 0.000215957 Flavin adenine dinucleotide oxidized + 0.00650293 Fe2+ + 0.00756142 Fe3+ + 0.254849 L-Glutamine + 0.254849 L-Glutamate + 0.59329 Glycine + 0.208303 GTP + 47.0666 H2O + 0.0917461 L-Histidine + 0.281354 L-Isoleucine + 0.189029 Potassium + 0.436303 L-Leucine + 0.332324 L-Lysine + 0.148832 L-Methionine + 0.00840103 Magnesium + 0.000215957 5,10-Methylenetetrahydrofolate + 0.000669178 Mn2+ + 9.68419e-05 Menaquinol 8 + 0.00177318 Nicotinamide adenine dinucleotide + 0.000432883 Nicotinamide adenine dinucleotide phosphate + 0.179414 L-Phenylalanine + 0.214074 L-Proline + 0.000215957 Pyridoxal 5'-phosphate + 0.000215957 Riboflavin + 0.208977 L-Serine + 0.004201 Sulfate + 0.000215957 5,6,7,8-Tetrahydrofolate + 0.000215957 Thiamine diphosphate + 0.245675 L-Threonine + 0.0550478 L-Tryptophan + 0.133541 L-Tyrosine + 0.0968419 Undecaprenyl-diphospho-N-acetylmuramoyl-(N-acetylglucosamine)-L-ala-D-glu-meso-2,6-diaminopimeloyl-D-ala-D-ala + 0.139553 UTP + 0.409798 L-Valine + 0.000330231 Zinc => 52.2462 ADP + 52.2462 H+ + 52.242 Phosphate + 0.749462 Diphosphate